Organism: Dickeya parazeae Ech586. Proteins placed by automatic annotation (unreviewed entries).

Sub-pathway: protein N(6)-(lipoyl)lysine from lipoate
Step 1 of 2: lipoate--protein ligase (EC 6.3.1.20). Genes: lplA (Dd586_1621, D2BXN3)
  L-lysyl-[lipoyl-carrier protein] + (R)-lipoate + ATP = N(6)-[(R)-lipoyl]-L-lysyl-[lipoyl-carrier protein] + AMP + diphosphate + H(+) [RHEA:49288]

Pathway: protein lipoylation via exogenous pathway (protein modification) in Dickeya parazeae Ech586.
